MapMan bin: Lipid metabolism > glycerolipid biosynthesis > diacylglycerol > phosphatidate phosphatase (LPP-epsilon)
Species: Ananas comosus
Database: MapMan bin assignment (PLAZA 5.0)
Identifier: 5.2.2.4
Parent bin: Lipid metabolism > glycerolipid biosynthesis > diacylglycerol

Genes assigned to this bin (1):
- Aco012777
